Tricarboxylic acid cycle in Prevotella dentalis DSM 3688

Class: Carbohydrate metabolism. Proteins placed by automatic annotation (unreviewed entries).

Sub-pathway: isocitrate from oxaloacetate
Step 1 of 2: citrate synthase (unknown stereospecificity) (EC 2.3.3.16); citrate (Si)-synthase (EC 2.3.3.1). Genes: Prede_2250 (F9D6U5)
  oxaloacetate + acetyl-CoA + H2O = citrate + CoA + H(+) [RHEA:16845]
Step 2 of 2: aconitate hydratase (EC 4.2.1.3). Genes: Prede_2249 (F9D6U6)
  citrate = D-threo-isocitrate [RHEA:10336]
